Photosynthesis > photophosphorylation > photosystem II > assembly > assembly factor (Psb29)
Physcomitrium patens, MapMan bin assignment (PLAZA 5.0)

Identifier: 1.1.1.3.10
Parent bin: Photosynthesis > photophosphorylation > photosystem II > assembly

Genes assigned to this bin (2):
- Pp3c21_14540
- LOC112295984 (protein THYLAKOID FORMATION1, chloroplastic)
